Organism: Sequoiadendron giganteum
Source: MapMan bin assignment (PLAZA 5.0)

Genes assigned to this bin (1):
- SEGI_01905

MapMan bin: Protein modification > glycosylation > N-linked glycosylation > oligosaccharyl transferase (OST) complex > component OST1
Identifier: 18.1.1.5.1
Parent bin: Protein modification > glycosylation > N-linked glycosylation > oligosaccharyl transferase (OST) complex
